One subsystem of Path2Models BMID000000140898, a genome-scale metabolic model of Anabaena variabilis (strain ATCC 29413 / PCC 7937): 1 reaction and 3 genes.
The model assigns no subsystems; reactions are grouped by the KEGG pathway of their KEGG reaction, so a group may be only a fragment of its pathway. Arrows are two-way because the pipeline did not curate directions.

reaction | equation | compartment | EC | gene rule | PMID
Linoleoyl-CoA,hydrogen-donor:oxygen oxidoreductase | 2 H2O + gamma-linolenate + an oxidized electron acceptor <-> AH2 + linoleate + dioxygen | intracellular | 1.14.19.-, 1.14.19.3 | MetaCyc_GCY3_1710_MONOMER or MetaCyc_GCY3_2071_MONOMER or MetaCyc_GCY3_3936_MONOMER | -

Genes: MetaCyc_GCY3_1710_MONOMER, MetaCyc_GCY3_2071_MONOMER, MetaCyc_GCY3_3936_MONOMER

Subsystem: Linoleic acid metabolism